AGORA2 Anaerobaculum hydrogeniformans OS1 ATCC BAA 1850: Drug metabolism
Organism: Anaerobaculum hydrogeniformans OS1 ATCC BAA 1850
6 reactions and 4 genes.

- O2 + R788 (Fostamatinib) => CO2 + H+ + phosphate + R406 in the cytosol. Alkaline Phosphatase (Fostamatinib), encoded by 592015.5.813.peg.
- Chloramphenicol + H+ + NADPH <=> H2O + NADP+ + Nitrosochloramphenicol in the cytosol. Chloramphenicol Microbiota nitroreduction, encoded by 592015.5.1876.peg.
- Clonazepam + 3 H+ + 3 NADPH <=> 7-Aminoclonazepam + 2 H2O + 3 NADP+ in the cytosol. Clonazepam Microbiota nitroreduction, encoded by 592015.5.1876.peg.
- Gemcitabine + H2O + H+ => 2,2-Difluorodeoxyuridine + Ammonium in the cytosol. Cytidine Deaminase (Gemcitabine), encoded by 592015.5.1446.peg.
- 5-Fluorocytosine + H2O + H+ => 5-Fluorouracil + Ammonium in the cytosol. Cytosine Deaminase (5-Fluorocytosine), encoded by 592015.5.90.peg.
- 3 H+ + 3 NADPH + Nitrazepam, Benzalin, Neozepam <=> 7-Amino Nitrozepam + 2 H2O + 3 NADP+ in the cytosol. Nitrazepam Microbiota nitroreduction, encoded by 592015.5.1876.peg.

Genes: 592015.5.813.peg, 592015.5.1876.peg, 592015.5.1446.peg, 592015.5.90.peg